Phytohormone action > salicylic acid > perception and signal transduction > receptor protein (NPR3/4)
Carpinus fangiana, MapMan bin assignment (PLAZA 5.0)

Identifier: 11.8.2.1
Parent bin: Phytohormone action > salicylic acid > perception and signal transduction

Genes assigned to this bin (2):
- Cfa023018
- Cfa000735
